A KEGG organism pathway
Organism: Rhodovastum atsumiense (Prokaryotes > Bacteria > Alphaproteobacteria > Rhodovastum)
Projected from a reference pathway through KEGG orthologs, so not all of it need apply to this organism.

[Reaction sequence 1 (genes listed for only part of it)]
1. L-Glutamate => 4-Aminobutanoate. Reaction R00261. No gene is listed for this step.
2. 4-Aminobutanoate <=> Succinate semialdehyde. 4-Aminobutanoate + 2-Oxoglutarate <=> Succinate semialdehyde + L-Glutamate (R01648, EC 2.6.1.19). Catalysed by 4-aminobutyrate aminotransferase / (S)-3-amino-2-methylpropionate transaminase / 5-aminovalerate transaminase: puuE (RHOA_1308), puuE (RHOA_4281). Alternatively: 4-Aminobutanoate + Pyruvate <=> Succinate semialdehyde + L-Alanine (R10178, EC 2.6.1.96). Catalysed by 4-aminobutyrate---pyruvate transaminase: spuC (RHOA_5919), spuC (RHOA_6165).
3. Succinate semialdehyde => Succinate. Succinate semialdehyde + NAD+ + H2O <=> Succinate + NADH + H+ (R00713, EC 1.2.1.16). Catalysed by succinate-semialdehyde dehydrogenase / glutarate-semialdehyde dehydrogenase: gabD (RHOA_0824), gabD (RHOA_1307), araE (RHOA_1384). Alternatively: Succinate semialdehyde + NADP+ + H2O <=> Succinate + NADPH + H+ (R00714, EC 1.2.1.16, 1.2.1.79). Catalysed by succinate-semialdehyde dehydrogenase / glutarate-semialdehyde dehydrogenase: gabD, araE.

[Further reactions]
  L-Glutamate <=> Ammonia + 2-Oxoglutarate. L-Glutamate + NAD+ + H2O <=> 2-Oxoglutarate + Ammonia + NADH + H+ (R00243, EC 1.4.1.3). Catalysed by glutamate dehydrogenase (NAD(P)+): gdhA (RHOA_5340).
  L-Glutamate <=> Ammonia + 2-Oxoglutarate. L-Glutamate + NADP+ + H2O <=> 2-Oxoglutarate + Ammonia + NADPH + H+ (R00248, EC 1.4.1.13, 1.4.1.3). Catalysed by glutamate dehydrogenase (NAD(P)+): gdhA; glutamate synthase (NADPH) large chain: gltB (RHOA_5975); glutamate synthase (NADPH) small chain: RHOA_2532, gltD (RHOA_5977), gltD (RHOA_6236), RHOA_6239.
  L-Glutamine + 2-Oxoglutarate => L-Glutamate. 2 L-Glutamate + NADP+ <=> L-Glutamine + 2-Oxoglutarate + NADPH + H+ (R00114, EC 1.4.1.13). Catalysed by glutamate synthase (NADPH) large chain: gltB; glutamate synthase (NADPH) small chain: RHOA_2532, gltD, RHOA_6239.
  L-Glutamate => L-Glutamine. ATP + L-Glutamate + Ammonia <=> ADP + Orthophosphate + L-Glutamine (R00253, EC 6.3.1.2). Catalysed by glutamine synthetase: glnT (RHOA_2529), glnA (RHOA_3156).
  L-Glutamine => Ammonia + L-Glutamate. L-Glutamine + H2O <=> L-Glutamate + Ammonia (R00256, EC 3.5.1.2, 6.3.5.5). Catalysed by carbamoyl-phosphate synthase large subunit: carB (RHOA_6112); carbamoyl-phosphate synthase small subunit: carA (RHOA_6110); phosphoribosylformylglycinamidine synthase subunit PurQ / glutaminase: purQ (RHOA_2843).
  L-Glutamine => Carbamoyl phosphate. 2 ATP + L-Glutamine + HCO3- + H2O <=> 2 ADP + Orthophosphate + L-Glutamate + Carbamoyl phosphate (R00575, EC 6.3.5.5). Catalysed by carbamoyl-phosphate synthase large subunit: carB; carbamoyl-phosphate synthase small subunit: carA.
  L-Glutamine => D-Glucosamine 6-phosphate. L-Glutamine + D-Fructose 6-phosphate <=> L-Glutamate + D-Glucosamine 6-phosphate (R00768, EC 2.6.1.16). Catalysed by glutamine---fructose-6-phosphate transaminase (isomerizing): RHOA_0365, glmS (RHOA_0830).
  L-Glutamine => 5-Phosphoribosylamine. 5-Phosphoribosylamine + Diphosphate + L-Glutamate <=> L-Glutamine + 5-Phospho-alpha-D-ribose 1-diphosphate + H2O (R01072, EC 2.4.2.14). Catalysed by amidophosphoribosyltransferase: purF (RHOA_2937).
  (S)-1-Pyrroline-5-carboxylate <=> L-Glutamate. (S)-1-Pyrroline-5-carboxylate + NAD+ + 2 H2O <=> L-Glutamate + NADH + H+ (R00707, EC 1.2.1.88). Catalysed by RHH-type transcriptional regulator, proline utilization regulon repressor / proline dehydrogenase / delta 1-pyrroline-5-carboxylate dehydrogenase: putA (RHOA_0349).
  (S)-1-Pyrroline-5-carboxylate <=> L-Glutamate. (S)-1-Pyrroline-5-carboxylate + NADP+ + 2 H2O <=> L-Glutamate + NADPH + H+ (R00708, EC 1.2.1.88). Catalysed by RHH-type transcriptional regulator, proline utilization regulon repressor / proline dehydrogenase / delta 1-pyrroline-5-carboxylate dehydrogenase: putA.
  Pyruvate => L-Alanine. L-Alanine + NAD+ + H2O <=> Pyruvate + Ammonia + NADH + H+ (R00396, EC 1.4.1.1). Catalysed by alanine dehydrogenase: ald (RHOA_0552).
  L-Aspartate <=> Oxaloacetate. L-Aspartate + 2-Oxoglutarate <=> Oxaloacetate + L-Glutamate (R00355, EC 2.6.1.1). Catalysed by aspartate aminotransferase: aatB (RHOA_0391), RHOA_2836, RHOA_2837.
  L-Aspartate => Oxaloacetate. L-Aspartate + H2O + Oxygen <=> Oxaloacetate + Ammonia + Hydrogen peroxide (R00357, EC 1.4.3.16). Catalysed by L-aspartate oxidase: nadB (RHOA_PA0174).
  L-Asparagine => L-Aspartate. L-Asparagine + H2O <=> L-Aspartate + Ammonia (R00485, EC 3.5.1.1). Catalysed by L-asparaginase / beta-aspartyl-peptidase: iaaA (RHOA_3125).
  L-Aspartate => Fumarate. L-Aspartate <=> Fumarate + Ammonia (R00490, EC 4.3.1.1). Catalysed by aspartate ammonia-lyase: ansB (RHOA_5906).
  L-Aspartate <=> D-Aspartate (R00491, EC 5.1.1.13). Catalysed by aspartate racemase: RHOA_0631, ygeA (RHOA_5194).
  L-Aspartate <=> L-Asparagine. ATP + L-Aspartate + L-Glutamine + H2O <=> AMP + Diphosphate + L-Asparagine + L-Glutamate (R00578, EC 6.3.5.4). Catalysed by asparagine synthase (glutamine-hydrolysing): RHOA_1174, RHOA_2926, RHOA_3418.
  L-Aspartate => N6-(1,2-Dicarboxyethyl)-AMP. GTP + IMP + L-Aspartate <=> GDP + Orthophosphate + N6-(1,2-Dicarboxyethyl)-AMP (R01135, EC 6.3.4.4). Catalysed by adenylosuccinate synthase: purA (RHOA_1077).
  N6-(1,2-Dicarboxyethyl)-AMP => Fumarate. N6-(1,2-Dicarboxyethyl)-AMP <=> Fumarate + AMP (R01083, EC 4.3.2.2). Catalysed by adenylosuccinate lyase: purB (RHOA_2846).
  L-Aspartate => N-Carbamoyl-L-aspartate. Carbamoyl phosphate + L-Aspartate <=> Orthophosphate + N-Carbamoyl-L-aspartate (R01397, EC 2.1.3.2). Catalysed by aspartate carbamoyltransferase catalytic subunit: pyrB (RHOA_1211).
  L-Aspartate => N-(L-Arginino)succinate. ATP + L-Citrulline + L-Aspartate <=> AMP + Diphosphate + N-(L-Arginino)succinate (R01954, EC 6.3.4.5). Catalysed by argininosuccinate synthase: argG (RHOA_1848).
  N-(L-Arginino)succinate => Fumarate. N-(L-Arginino)succinate <=> Fumarate + L-Arginine (R01086, EC 4.3.2.1). Catalysed by argininosuccinate lyase: argH (RHOA_0368), argH (RHOA_1959).

[Compounds on the reference map, across all species]
Ammonia; Pyruvate; L-Glutamate; 2-Oxoglutarate; Oxaloacetate; L-Alanine; Succinate; L-Aspartate; L-Glutamine; Fumarate; L-Asparagine; Citrate; Carbamoyl phosphate; Succinate semialdehyde; 4-Aminobutanoate; D-Glucosamine 6-phosphate; D-Aspartate; N-Carbamoyl-L-aspartate; 2-Oxoglutaramate; N-Acetyl-L-aspartate; 2-Oxosuccinamate; 5-Phosphoribosylamine; N-(L-Arginino)succinate; N6-(1,2-Dicarboxyethyl)-AMP; (S)-1-Pyrroline-5-carboxylate; N-Acetylaspartylglutamate; beta-Citryl-L-glutamate; N-Acetylaspartylglutamylglutamate

This pathway is Alanine, aspartate and glutamate metabolism - Rhodovastum atsumiense.
KEGG pathway rap00250
Class: Metabolism > Amino acid metabolism

[Related pathways]
  Glycolysis / Gluconeogenesis; Citrate cycle (TCA cycle); Arginine biosynthesis; Purine metabolism; Pyrimidine metabolism; Glycine, serine and threonine metabolism; Monobactam biosynthesis; Lysine biosynthesis; Arginine and proline metabolism; Histidine metabolism; beta-Alanine metabolism; Cyanoamino acid metabolism; D-Amino acid metabolism; Glutathione metabolism; Amino sugar and nucleotide sugar metabolism; Pyruvate metabolism; Glyoxylate and dicarboxylate metabolism; Butanoate metabolism; C5-Branched dibasic acid metabolism; Nicotinate and nicotinamide metabolism; Pantothenate and CoA biosynthesis; Porphyrin metabolism; Nitrogen metabolism
